# Protein homeostasis > ubiquitin-proteasome system > ubiquitin-fold protein conjugation > Cullin-based ubiquitylation complexes > CUL3-BTB E3 ubiquitin ligase complexes > BTB/POZ substrate adaptor activities > substate adaptor (BPH1)

Organism: Daucus carota
Source: MapMan bin assignment (PLAZA 5.0)

Genes assigned to this bin (2):
- DCAR_026917
- DCAR_023436

Identifier: 19.2.2.8.2.2.5
Parent bin: Protein homeostasis > ubiquitin-proteasome system > ubiquitin-fold protein conjugation > Cullin-based ubiquitylation complexes > CUL3-BTB E3 ubiquitin ligase complexes > BTB/POZ substrate adaptor activities
